Pathway: Galactose metabolism - Ensifer aridi
KEGG pathway eaw00052
Organism: Ensifer aridi (Prokaryotes > Bacteria > Alphaproteobacteria > Ensifer)
Projected from a reference pathway through KEGG orthologs, so not all of it need apply to this organism.
Only part of this genome's gene assignments is listed here.
Class: Metabolism > Carbohydrate metabolism

## Galactose degradation, Leloir pathway, galactose => alpha-D-glucose-1P (module M00632, partly present)
1. D-Galactose <=> alpha-D-Galactose (R10619, EC 5.1.3.3). Catalysed by aldose 1-epimerase: ACEP9W_14755.
2. alpha-D-Galactose => alpha-D-Galactose 1-phosphate. Reaction R01092.
3. alpha-D-Galactose 1-phosphate + UDP-glucose <=> UDP-alpha-D-galactose + D-Glucose 1-phosphate. Reaction R00955.
4. UDP-alpha-D-galactose <=> UDP-glucose. UDP-glucose <=> UDP-alpha-D-galactose (R00291, EC 5.1.3.2). Catalysed by UDP-glucose 4-epimerase: galE (ACEP9W_11225), galE (ACEP9W_18995).

## Further reactions
- alpha-D-Glucose <=> alpha-D-Glucose 6-phosphate. ATP + alpha-D-Glucose <=> ADP + alpha-D-Glucose 6-phosphate (R01786, EC 2.7.1.2). Catalysed by glucokinase: ACEP9W_13475.
- Sucrose => D-Glucose + D-Fructose. Sucrose + H2O <=> D-Fructose + D-Glucose (R00801, EC 3.2.1.20, 3.2.1.26). Catalysed by alpha-glucosidase: ACEP9W_10630; beta-fructofuranosidase: ACEP9W_22420.
- Raffinose => Melibiose. Raffinose + H2O <=> Melibiose + D-Fructose (R02410, EC 3.2.1.26). Catalysed by beta-fructofuranosidase: ACEP9W_22420.
- Stachyose => D-Gal alpha 1->6D-Gal alpha 1->6D-Glucose. Stachyose + H2O <=> D-Gal alpha 1->6D-Gal alpha 1->6D-Glucose + D-Fructose (R03635, EC 3.2.1.26). Catalysed by beta-fructofuranosidase: ACEP9W_22420.
